Organism: Cardamine hirsuta
Source: MapMan bin assignment (PLAZA 5.0)

Canonical component alpha (1):
CARHR115230

Non-canonical component alpha (3):
CARHR293100, CARHR242380, CARHR031270

Component beta (1):
CARHR242280

Component gamma (3):
CARHR098880 CARHR291560 CARHR192170

MapMan bin: Multi-process regulation > G-protein-dependent signalling > heterotrimeric G-protein complex
Identifier: 27.9.2
Parent bin: Multi-process regulation > G-protein-dependent signalling
Child terms with annotated genes: Multi-process regulation > G-protein-dependent signalling > heterotrimeric G-protein complex > canonical component alpha (GPA) (1); Multi-process regulation > G-protein-dependent signalling > heterotrimeric G-protein complex > non-canonical component alpha (XLG) (3); Multi-process regulation > G-protein-dependent signalling > heterotrimeric G-protein complex > component beta (1); Multi-process regulation > G-protein-dependent signalling > heterotrimeric G-protein complex > component gamma (3)
